Organism: Polymorphobacter multimanifer. Proteins placed by automatic annotation (unreviewed entries).

Sub-pathway: malonyl-CoA from acetyl-CoA
Step 1 of 1: biotin carboxylase (EC 6.3.4.14). Genes: FHS79_002290 (A0A841LE66)
  N(6)-biotinyl-L-lysyl-[protein] + hydrogencarbonate + ATP = N(6)-carboxybiotinyl-L-lysyl-[protein] + ADP + phosphate + H(+) [RHEA:13501]
Step 1 of 1: acetyl-CoA carboxytransferase (EC 2.1.3.15). Genes: accA (FHS79_000320, A0A841L0G3), accD (FHS79_000379, A0A841L1N5)
  N(6)-carboxybiotinyl-L-lysyl-[protein] + acetyl-CoA = N(6)-biotinyl-L-lysyl-[protein] + malonyl-CoA [RHEA:54728]

Pathway: malonyl-CoA biosynthesis (lipid metabolism) in Polymorphobacter multimanifer.
